# Amino acid metabolism > biosynthesis > aspartate family > aspartate-derived amino acids > isoleucine > acetolactate synthase complex > regulatory subunit

Organism: Lotus japonicus
Source: MapMan bin assignment (PLAZA 5.0)

Genes assigned to this bin (1):
- Lj4g0026910

Identifier: 4.1.2.2.8.3.2
Parent bin: Amino acid metabolism > biosynthesis > aspartate family > aspartate-derived amino acids > isoleucine > acetolactate synthase complex
